A KEGG organism pathway
Organism: Chryseobacterium capnotolerans (Prokaryotes > Bacteria > Bacteroidota > Chryseobacterium)
The steps and any description are KEGG's general ones. This genome's genes are matched to them by orthology.

## Genes
* H5J24_11320: glycoside hydrolase family 30 protein [K01201; EC 3.2.1.45]
* H5J24_11335: glucosylceramidase [K01201; EC 3.2.1.45]
* H5J24_05720: aminopeptidase [K01372; EC 3.4.22.40]
* hutH (H5J24_19030): histidine ammonia-lyase [K01745; EC 4.3.1.3]
* H5J24_24425: aromatic amino acid lyase [K01745; EC 4.3.1.3]

The pathway described above: Cornified envelope formation - Chryseobacterium capnotolerans
KEGG pathway ccao04382
Class: Organismal Systems > Development and regeneration
